CTP biosynthesis via de novo pathway in Fastidiosipila sanguinis

Class: Pyrimidine metabolism. Proteins placed by automatic annotation (unreviewed entries).

Sub-pathway: UDP from UMP (UMPK route)
Step 1 of 1: UMP kinase (EC 2.7.4.22). Genes: pyrH (C5Q98_02570, A0A2S0KMC3)
  UMP + ATP = UDP + ADP [RHEA:24400]
